One subsystem of EMBL GEMs Pricia antarctica DSM 23421, a genome-scale metabolic model of Pricia antarctica DSM 23421: 89 reactions and 29 genes.
The model file names no subsystems; reactions are grouped by the subsystem or pathway that their identifiers have in BiGG, VMH, KEGG or MetaCyc, so a group may be only a fragment of its pathway.

1. 2-Acyl-sn-glycero-3-phosphoethanolamine (n-C16:0) transporter via facilitated diffusion (periplasm)
   2-Acyl-sn-glycero-3-phosphoethanolamine (n-C16:0) [periplasm] → 2-Acyl-sn-glycero-3-phosphoethanolamine (n-C16:0) [cytosol]

2. 2-Acyl-sn-glycero-3-phosphoethanolamine (n-C18:0) transporter via facilitated diffusion (periplasm)
   2-Acyl-sn-glycero-3-phosphoethanolamine (n-C18:0) [periplasm] → 2-Acyl-sn-glycero-3-phosphoethanolamine (n-C18:0) [cytosol]

3. H+/Isovalerate symport (periplasm)
   H+ [periplasm] + 3-Methylbutanoic acid [periplasm] → H+ [cytosol] + 3-Methylbutanoic acid [cytosol]
   Genes: WP_091870246.1

4. Na+/Isovalerate symport (periplasm)
   Sodium [periplasm] + 3-Methylbutanoic acid [periplasm] → Sodium [cytosol] + 3-Methylbutanoic acid [cytosol]
   Genes: WP_091870246.1

5. 3OXOADPt LPAREN pp RPAREN
   H+ [periplasm] + 3-Oxoadipate [periplasm] ⇌ H+ [cytosol] + 3-Oxoadipate [cytosol]

6. 4 hydroxyphenylacetate transport in via proton symport periplasm
   H+ [periplasm] + 4-Hydroxyphenylacetate [periplasm] → H+ [cytosol] + 4-Hydroxyphenylacetate [cytosol]

7. 5-Dehydro-D-gluconate transport via proton symport, reversible (periplasm)
   5-Dehydro-D-gluconate [periplasm] + H+ [periplasm] ⇌ 5-Dehydro-D-gluconate [cytosol] + H+ [cytosol]
   Genes: WP_091864670.1

8. Acetate reversible transport via proton symport (periplasm)
   Acetate [periplasm] + H+ [periplasm] ⇌ Acetate [cytosol] + H+ [cytosol]
   Genes: WP_091870246.1

9. Na+/Acetate symport (periplasm)
   Acetate [periplasm] + Sodium [periplasm] ⇌ Acetate [cytosol] + Sodium [cytosol]
   Genes: WP_091870246.1

10. D-alanyl-D-alanine (DalaDala) transport via ABC system (periplasm)
   ATP [cytosol] + H2O [cytosol] + D-Alanyl-D-alanine [periplasm] → ADP [cytosol] + D-Alanyl-D-alanine [cytosol] + H+ [cytosol] + Phosphate [cytosol]

11. L-aspartate transport in via proton symport (periplasm)
   L-Aspartate [periplasm] + H+ [periplasm] → L-Aspartate [cytosol] + H+ [cytosol]
   Genes: WP_091867857.1

12. Butyrate transport via proton symport, reversible (periplasm)
   Butyrate (n-C4:0) [periplasm] + H+ [periplasm] ⇌ Butyrate (n-C4:0) [cytosol] + H+ [cytosol]
   Genes: WP_091870246.1

13. Butyrate transport via sodium symport (periplasm)
   Butyrate (n-C4:0) [periplasm] + Sodium [periplasm] → Butyrate (n-C4:0) [cytosol] + Sodium [cytosol]
   Genes: WP_091870246.1

14. Benzaldehyde transport in via proton symport (periplasm)
   H+ [periplasm] + Benzaldehyde [periplasm] → H+ [cytosol] + Benzaldehyde [cytosol]

15. L-Cysteinylglycine (Cys-Gly) transport via ABC system (periplasm)
   ATP [cytosol] + H2O [cytosol] + Cys-Gly [periplasm] → ADP [cytosol] + Cys-Gly [cytosol] + H+ [cytosol] + Phosphate [cytosol]

16. CO2 transporter via diffusion (periplasm)
   CO2 [periplasm] ⇌ CO2 [cytosol]
   Genes: none (spontaneous)

17. Coprogen transport via ABC system (periplasm)
   ATP [cytosol] + H2O [cytosol] + Coprogen [periplasm] → ADP [cytosol] + Coprogen [cytosol] + H+ [cytosol] + Phosphate [cytosol]

18. D-arabinose transport via proton antiport (periplasm)
   H+ [periplasm] + D Arabinose [cytosol] → H+ [cytosol] + D Arabinose [periplasm]
   Genes: WP_091868017.1

19. Ethanol reversible transport via diffusion (periplasm)
   Ethanol [periplasm] ⇌ Ethanol [cytosol]
   Genes: none (spontaneous)

20. Fatty-acid--CoA ligase (isobutanoate transport via vectoral Co-A coupling)
   ATP [cytosol] + CoA [cytosol] + H+ [periplasm] + Isobutyrate [periplasm] → AMP [cytosol] + H+ [cytosol] + Diphosphate [cytosol] + Isobutyryl-CoA [cytosol]
   Genes: WP_091870777.1

21. Fatty-acid--CoA ligase (butanoate transport via vectoral Co-A coupling)
   ATP [cytosol] + CoA [cytosol] + Butyrate (n-C4:0) [periplasm] + H+ [periplasm] → AMP [cytosol] + Butanoyl-CoA [cytosol] + H+ [cytosol] + Diphosphate [cytosol]
   Genes: WP_091870777.1

22. Fatty-acid--CoA ligase (isovalerate transport via vectoral Co-A coupling)
   ATP [cytosol] + CoA [cytosol] + H+ [periplasm] + 3-Methylbutanoic acid [periplasm] → AMP [cytosol] + H+ [cytosol] + Diphosphate [cytosol] + Isovaleryl-CoA [cytosol]
   Genes: WP_091870777.1

23. Iron (II) transport via ABC system (GTP) (periplasm)
   GTP [cytosol] + H2O [cytosol] + Fe2+ [periplasm] → Fe2+ [cytosol] + GDP [cytosol] + H+ [cytosol] + Phosphate [cytosol]
   Genes: WP_091874012.1

24. Iron (III) transport via ABC system (GTP) (periplasm)
   GTP [cytosol] + H2O [cytosol] + Fe3+ [periplasm] → Fe3+ [cytosol] + GDP [cytosol] + H+ [cytosol] + Phosphate [cytosol]
   Genes: WP_091874012.1

25. Enterochelin transport (secretion)
   Enterochelin [cytosol] + H+ [periplasm] → H+ [cytosol] + Enterochelin [periplasm]
   Genes: WP_091872589.1

26. Fructose transport via PEP:Pyr PTS (f6p generating) (periplasm)
   Phosphoenolpyruvate [cytosol] + D-Fructose [periplasm] → D-Fructose 6-phosphate [cytosol] + Pyruvate [cytosol]

27. Pyruvate reversible transport via proton symport (periplasm)
   H+ [periplasm] + Pyruvate [periplasm] ⇌ H+ [cytosol] + Pyruvate [cytosol]
   Genes: WP_091870246.1

28. L-fucose transport via proton symport (periplasm)
   L-Fucose [periplasm] + H+ [periplasm] ⇌ L-Fucose [cytosol] + H+ [cytosol]
   Genes: WP_091868024.1

29. Sn-glycerol-3-phosphoglycerol transport via ABC system (periplasm)
   ATP [cytosol] + H2O [cytosol] + Glycerophosphoglycerol [periplasm] → ADP [cytosol] + Glycerophosphoglycerol [cytosol] + H+ [cytosol] + Phosphate [cytosol]

30. D-galacturonate transport via proton symport, reversible (periplasm)
   D-Galacturonate [periplasm] + H+ [periplasm] ⇌ D-Galacturonate [cytosol] + H+ [cytosol]
   Genes: WP_091868955.1 or WP_091874209.1

31. D-gluconate transport via proton symport, reversible (periplasm)
   D-Gluconate [periplasm] + H+ [periplasm] ⇌ D-Gluconate [cytosol] + H+ [cytosol]
   Genes: WP_091864670.1 or WP_091866327.1

32. D-glucuronate transport via proton symport, reversible (periplasm)
   D-Glucuronate [periplasm] + H+ [periplasm] ⇌ D-Glucuronate [cytosol] + H+ [cytosol]
   Genes: WP_091868955.1 or WP_091874209.1

33. L-glutamate transport via proton symport, reversible (periplasm)
   L-Glutamate [periplasm] + H+ [periplasm] ⇌ L-Glutamate [cytosol] + H+ [cytosol]
   Genes: WP_091867857.1

34. Sn-Glycerol 3-phosphate transport via ABC system (periplasm), EC 3.6.3.20
   ATP [cytosol] + H2O [cytosol] + Glycerol 3-phosphate [periplasm] → ADP [cytosol] + Glycerol 3-phosphate [cytosol] + H+ [cytosol] + Phosphate [cytosol]

35. Glycerol transport via channel (periplasm)
   Glycerol [cytosol] ⇌ Glycerol [periplasm]
   Genes: none (spontaneous)

36. H2O transport via diffusion (periplasm)
   H2O [periplasm] ⇌ H2O [cytosol]
   Genes: none (spontaneous)

37. Hydrogen transport diffusion (periplasm)
   H2 [periplasm] ⇌ H2 [cytosol]
   Genes: none (spontaneous)

38. L-idonate transport via proton symport, reversible (periplasm), EC 3.6.3
   H+ [periplasm] + L-Idonate [periplasm] ⇌ H+ [cytosol] + L-Idonate [cytosol]
   Genes: WP_091864670.1

39. Na+/myo-inositol symporter (periplasm)
   Myo-Inositol [periplasm] + Sodium [periplasm] → Myo-Inositol [cytosol] + Sodium [cytosol]
   Genes: WP_091866461.1

40. KDO(2)-lipid IV A transport via ABC system (periplasm)
   ATP [cytosol] + H2O [cytosol] + KDO(2)-lipid IV(A) [cytosol] → ADP [cytosol] + H+ [cytosol] + Phosphate [cytosol] + KDO(2)-lipid IV(A) [periplasm]
   Genes: WP_091864679.1 or WP_091868842.1 or WP_091869504.1

41. L-alanyl-D-glutamate transport in via proton symport (periplasm)
   L-alanine-D-glutamate [periplasm] + H+ [periplasm] → L-alanine-D-glutamate [cytosol] + H+ [cytosol]
   Genes: WP_091864632.1

42. L-lysine transport out via proton antiport (cytoplasm to periplasm)
   L-Lysine [cytosol] + H+ [periplasm] → H+ [cytosol] + L-Lysine [periplasm]
   Genes: WP_091867330.1

43. Maltohexaose transport via ABC system (periplasm)
   ATP [cytosol] + H2O [cytosol] + Maltohexaose [periplasm] → ADP [cytosol] + H+ [cytosol] + Maltohexaose [cytosol] + Phosphate [cytosol]

44. Methanol reversible transport via diffusion (periplasm)
   Methanol [periplasm] ⇌ Methanol [cytosol]
   Genes: none (spontaneous)

45. Oxalate:Formate antiporter (periplasm)
   Formate [cytosol] + Oxalate [periplasm] ⇌ Oxalate [cytosol] + Formate [periplasm]

46. Phosphatidate transport via ABC system (n-C12:0, periplasm)
   ATP [cytosol] + H2O [cytosol] + 1,2-didodecanoyl-sn-glycerol 3-phosphate [cytosol] → ADP [cytosol] + H+ [cytosol] + Phosphate [cytosol] + 1,2-didodecanoyl-sn-glycerol 3-phosphate [periplasm]
   Genes: WP_091864679.1 or WP_091868842.1 or WP_091869504.1

47. Phosphatidate transport via ABC system (n-C14:0, periplasm)
   ATP [cytosol] + H2O [cytosol] + 1,2-ditetradecanoyl-sn-glycerol 3-phosphate [cytosol] → ADP [cytosol] + H+ [cytosol] + Phosphate [cytosol] + 1,2-ditetradecanoyl-sn-glycerol 3-phosphate [periplasm]
   Genes: WP_091864679.1 or WP_091868842.1 or WP_091869504.1

48. Phosphatidate transport via ABC system (n-C14:1, periplasm)
   ATP [cytosol] + H2O [cytosol] + 1,2-ditetradec-7-enoyl-sn-glycerol 3-phosphate [cytosol] → ADP [cytosol] + H+ [cytosol] + Phosphate [cytosol] + 1,2-ditetradec-7-enoyl-sn-glycerol 3-phosphate [periplasm]
   Genes: WP_091864679.1 or WP_091868842.1 or WP_091869504.1

49. Phosphatidate transport via ABC system (n-C16:0, periplasm)
   ATP [cytosol] + H2O [cytosol] + 1,2-dihexadecanoyl-sn-glycerol 3-phosphate [cytosol] → ADP [cytosol] + H+ [cytosol] + Phosphate [cytosol] + 1,2-dihexadecanoyl-sn-glycerol 3-phosphate [periplasm]
   Genes: WP_091864679.1 or WP_091868842.1 or WP_091869504.1

50. Phosphatidate transport via ABC system (n-C16:1, periplasm)
   ATP [cytosol] + H2O [cytosol] + 1,2-dihexadec-9-enoyl-sn-glycerol 3-phosphate [cytosol] → ADP [cytosol] + H+ [cytosol] + Phosphate [cytosol] + 1,2-dihexadec-9-enoyl-sn-glycerol 3-phosphate [periplasm]
   Genes: WP_091864679.1 or WP_091868842.1 or WP_091869504.1

51. Phosphatidate transport via ABC system (n-C18:0, periplasm)
   ATP [cytosol] + H2O [cytosol] + 1,2-dioctadecanoyl-sn-glycerol 3-phosphate [cytosol] → ADP [cytosol] + H+ [cytosol] + Phosphate [cytosol] + 1,2-dioctadecanoyl-sn-glycerol 3-phosphate [periplasm]
   Genes: WP_091864679.1 or WP_091868842.1 or WP_091869504.1

52. Phosphatidate transport via ABC system (n-C18:1, periplasm)
   ATP [cytosol] + H2O [cytosol] + 1,2-dioctadec-11-enoyl-sn-glycerol 3-phosphate [cytosol] → ADP [cytosol] + H+ [cytosol] + Phosphate [cytosol] + 1,2-dioctadec-11-enoyl-sn-glycerol 3-phosphate [periplasm]
   Genes: WP_091864679.1 or WP_091868842.1 or WP_091869504.1

53. Phenylacetic acid transport via sodium symport MSF
   Sodium [periplasm] + Phenylacetic acid [periplasm] ⇌ Sodium [cytosol] + Phenylacetic acid [cytosol]
   Genes: WP_091864988.1

54. Phosphatidylethanolamine transport via ABC system (n-C12:0, periplasm)
   ATP [cytosol] + H2O [cytosol] + Phosphatidylethanolamine (didodecanoyl, n-C12:0) [cytosol] → ADP [cytosol] + H+ [cytosol] + Phosphate [cytosol] + Phosphatidylethanolamine (didodecanoyl, n-C12:0) [periplasm]
   Genes: WP_091864679.1 or WP_091868842.1 or WP_091869504.1

55. Phosphatidylethanolamine transport via ABC system (n-C14:0, periplasm)
   ATP [cytosol] + H2O [cytosol] + Phosphatidylethanolamine (ditetradecanoyl, n-C14:0) [cytosol] → ADP [cytosol] + H+ [cytosol] + Phosphate [cytosol] + Phosphatidylethanolamine (ditetradecanoyl, n-C14:0) [periplasm]
   Genes: WP_091864679.1 or WP_091868842.1 or WP_091869504.1

56. Phosphatidylethanolamine transport via ABC system (n-C14:1, periplasm)
   ATP [cytosol] + H2O [cytosol] + Phosphatidylethanolamine (ditetradec-7-enoyl, n-C14:1) [cytosol] → ADP [cytosol] + H+ [cytosol] + Phosphate [cytosol] + Phosphatidylethanolamine (ditetradec-7-enoyl, n-C14:1) [periplasm]
   Genes: WP_091864679.1 or WP_091868842.1 or WP_091869504.1

57. Phosphatidylethanolamine transport via ABC system (n-C16:0, periplasm)
   ATP [cytosol] + H2O [cytosol] + Phosphatidylethanolamine (dihexadecanoyl, n-C16:0) [cytosol] → ADP [cytosol] + H+ [cytosol] + Phosphate [cytosol] + Phosphatidylethanolamine (dihexadecanoyl, n-C16:0) [periplasm]
   Genes: WP_091864679.1 or WP_091868842.1 or WP_091869504.1

58. Phosphatidylethanolamine transport via ABC system (n-C16:1, periplasm)
   ATP [cytosol] + H2O [cytosol] + Phosphatidylethanolamine (dihexadec-9enoyl, n-C16:1) [cytosol] → ADP [cytosol] + H+ [cytosol] + Phosphate [cytosol] + Phosphatidylethanolamine (dihexadec-9enoyl, n-C16:1) [periplasm]
   Genes: WP_091864679.1 or WP_091868842.1 or WP_091869504.1

59. Phosphatidylethanolamine transport via ABC system (n-C18:0, periplasm)
   ATP [cytosol] + H2O [cytosol] + Phosphatidylethanolamine (dioctadecanoyl, n-C18:0) [cytosol] → ADP [cytosol] + H+ [cytosol] + Phosphate [cytosol] + Phosphatidylethanolamine (dioctadecanoyl, n-C18:0) [periplasm]
   Genes: WP_091864679.1 or WP_091868842.1 or WP_091869504.1

60. Phosphatidylethanolamine transport via ABC system (n-C18:1, periplasm)
   ATP [cytosol] + H2O [cytosol] + Phosphatidylethanolamine (dioctadec-11-enoyl, n-C18:1) [cytosol] → ADP [cytosol] + H+ [cytosol] + Phosphate [cytosol] + Phosphatidylethanolamine (dioctadec-11-enoyl, n-C18:1) [periplasm]
   Genes: WP_091864679.1 or WP_091868842.1 or WP_091869504.1

61. Phosphatidylglycerol transport via ABC system (n-C12:0, periplasm)
   ATP [cytosol] + H2O [cytosol] + Phosphatidylglycerol (didodecanoyl, n-C12:0) [cytosol] → ADP [cytosol] + H+ [cytosol] + Phosphate [cytosol] + Phosphatidylglycerol (didodecanoyl, n-C12:0) [periplasm]
   Genes: WP_091864679.1 or WP_091868842.1 or WP_091869504.1

62. Phosphatidylglycerol transport via ABC system (n-C14:0, periplasm)
   ATP [cytosol] + H2O [cytosol] + Phosphatidylglycerol (ditetradecanoyl, n-C14:0) [cytosol] → ADP [cytosol] + H+ [cytosol] + Phosphate [cytosol] + Phosphatidylglycerol (ditetradecanoyl, n-C14:0) [periplasm]
   Genes: WP_091864679.1 or WP_091868842.1 or WP_091869504.1

63. Phosphatidylglycerol transport via ABC system (n-C14:1, periplasm)
   ATP [cytosol] + H2O [cytosol] + Phosphatidylglycerol (ditetradec-7-enoyl, n-C14:1) [cytosol] → ADP [cytosol] + H+ [cytosol] + Phosphate [cytosol] + Phosphatidylglycerol (ditetradec-7-enoyl, n-C14:1) [periplasm]
   Genes: WP_091864679.1 or WP_091868842.1 or WP_091869504.1

64. Phosphatidylglycerol transport via ABC system (n-C16:0, periplasm)
   ATP [cytosol] + H2O [cytosol] + Phosphatidylglycerol (dihexadecanoyl, n-C16:0) [cytosol] → ADP [cytosol] + H+ [cytosol] + Phosphate [cytosol] + Phosphatidylglycerol (dihexadecanoyl, n-C16:0) [periplasm]
   Genes: WP_091864679.1 or WP_091868842.1 or WP_091869504.1

65. Phosphatidylglycerol transport via ABC system (n-C16:1, periplasm)
   ATP [cytosol] + H2O [cytosol] + Phosphatidylglycerol (dihexadec-9-enoyl, n-C16:1) [cytosol] → ADP [cytosol] + H+ [cytosol] + Phosphate [cytosol] + Phosphatidylglycerol (dihexadec-9-enoyl, n-C16:1) [periplasm]
   Genes: WP_091864679.1 or WP_091868842.1 or WP_091869504.1

66. Phosphatidylglycerol transport via ABC system (n-C18:0, periplasm)
   ATP [cytosol] + H2O [cytosol] + Phosphatidylglycerol (dioctadecanoyl, n-C18:0) [cytosol] → ADP [cytosol] + H+ [cytosol] + Phosphate [cytosol] + Phosphatidylglycerol (dioctadecanoyl, n-C18:0) [periplasm]
   Genes: WP_091864679.1 or WP_091868842.1 or WP_091869504.1

67. Phosphatidylglycerol transport via ABC system (n-C18:1, periplasm)
   ATP [cytosol] + H2O [cytosol] + Phosphatidylglycerol (dioctadec-11-enoyl, n-C18:1) [cytosol] → ADP [cytosol] + H+ [cytosol] + Phosphate [cytosol] + Phosphatidylglycerol (dioctadec-11-enoyl, n-C18:1) [periplasm]
   Genes: WP_091864679.1 or WP_091868842.1 or WP_091869504.1

68. Phosphatidylglycerophosphate transport via ABC system (n-C12:0, periplasm)
   ATP [cytosol] + H2O [cytosol] + Phosphatidylglycerophosphate (didodecanoyl, n-C12:0) [cytosol] → ADP [cytosol] + H+ [cytosol] + Phosphate [cytosol] + Phosphatidylglycerophosphate (didodecanoyl, n-C12:0) [periplasm]
   Genes: WP_091864679.1 or WP_091868842.1 or WP_091869504.1

69. Phosphatidylglycerophosphate transport via ABC system (n-C14:0, periplasm)
   ATP [cytosol] + H2O [cytosol] + Phosphatidylglycerophosphate (ditetradecanoyl, n-C14:0) [cytosol] → ADP [cytosol] + H+ [cytosol] + Phosphate [cytosol] + Phosphatidylglycerophosphate (ditetradecanoyl, n-C14:0) [periplasm]
   Genes: WP_091864679.1 or WP_091868842.1 or WP_091869504.1

70. Phosphatidylglycerophosphate transport via ABC system (n-C14:1, periplasm)
   ATP [cytosol] + H2O [cytosol] + Phosphatidylglycerophosphate (ditetradec-7-enoyl, n-C14:1) [cytosol] → ADP [cytosol] + H+ [cytosol] + Phosphate [cytosol] + Phosphatidylglycerophosphate (ditetradec-7-enoyl, n-C14:1) [periplasm]
   Genes: WP_091864679.1 or WP_091868842.1 or WP_091869504.1

71. Phosphatidylglycerophosphate transport via ABC system (n-C16:0, periplasm)
   ATP [cytosol] + H2O [cytosol] + Phosphatidylglycerophosphate (dihexadecanoyl, n-C16:0) [cytosol] → ADP [cytosol] + H+ [cytosol] + Phosphate [cytosol] + Phosphatidylglycerophosphate (dihexadecanoyl, n-C16:0) [periplasm]
   Genes: WP_091864679.1 or WP_091868842.1 or WP_091869504.1

72. Phosphatidylglycerophosphate transport via ABC system (n-C16:1, periplasm)
   ATP [cytosol] + H2O [cytosol] + Phosphatidylglycerophosphate (dihexadec-9-enoyl, n-C16:1) [cytosol] → ADP [cytosol] + H+ [cytosol] + Phosphate [cytosol] + Phosphatidylglycerophosphate (dihexadec-9-enoyl, n-C16:1) [periplasm]
   Genes: WP_091864679.1 or WP_091868842.1 or WP_091869504.1

73. Phosphatidylglycerophosphate transport via ABC system (n-C18:0, periplasm)
   ATP [cytosol] + H2O [cytosol] + Phosphatidylglycerophosphate (dioctadecanoyl, n-C18:0) [cytosol] → ADP [cytosol] + H+ [cytosol] + Phosphate [cytosol] + Phosphatidylglycerophosphate (dioctadecanoyl, n-C18:0) [periplasm]
   Genes: WP_091864679.1 or WP_091868842.1 or WP_091869504.1

74. Phosphatidylglycerophosphate transport via ABC system (n-C18:1, periplasm)
   ATP [cytosol] + H2O [cytosol] + Phosphatidylglycerophosphate (dioctadec-11-enoyl, n-C18:1) [cytosol] → ADP [cytosol] + H+ [cytosol] + Phosphate [cytosol] + Phosphatidylglycerophosphate (dioctadec-11-enoyl, n-C18:1) [periplasm]
   Genes: WP_091864679.1 or WP_091868842.1 or WP_091869504.1

75. Inorganic diphosphatase (one proton translocation) (periplasm), EC 3.6.1.1
   H2O [cytosol] + Diphosphate [cytosol] → 2 Phosphate [cytosol] + H+ [periplasm]
   Genes: WP_091872057.1

76. H+/Propionate symporter (periplasm)
   H+ [periplasm] + Propionate (n-C3:0) [periplasm] → H+ [cytosol] + Propionate (n-C3:0) [cytosol]
   Genes: WP_091870246.1

77. Na+/Propionate symporter (periplasm)
   Sodium [periplasm] + Propionate (n-C3:0) [periplasm] → Sodium [cytosol] + Propionate (n-C3:0) [cytosol]
   Genes: WP_091870246.1 or WP_091872760.1

78. L-Prolinylglycine (Pro-Gly) transport via ABC system (periplasm)
   ATP [cytosol] + H2O [cytosol] + L-Prolinylglycine [periplasm] → ADP [cytosol] + H+ [cytosol] + Phosphate [cytosol] + L-Prolinylglycine [cytosol]

79. L-proline reversible transport via proton symport (periplasm)
   H+ [periplasm] + L-Proline [periplasm] ⇌ H+ [cytosol] + L-Proline [cytosol]

80. Na+/Proline-L symporter (periplasm)
   Sodium [periplasm] + L-Proline [periplasm] → Sodium [cytosol] + L-Proline [cytosol]
   Genes: WP_091872760.1

81. Pyruvate transport via sodium symport
   Sodium [periplasm] + Pyruvate [periplasm] → Sodium [cytosol] + Pyruvate [cytosol]
   Genes: WP_091870246.1

82. Salmochelin S4 transport via ABC system periplasm
   ATP [cytosol] + H2O [cytosol] + Salmochelin-S4 [cytosol] → ADP [cytosol] + H+ [cytosol] + Phosphate [cytosol] + Salmochelin-S4 [periplasm]
   Genes: WP_091868708.1

83. Taurine transport via ABC system (periplasm), EC 3.6.3.36
   ATP [cytosol] + H2O [cytosol] + Taurine [periplasm] → ADP [cytosol] + H+ [cytosol] + Phosphate [cytosol] + Taurine [cytosol]

84. D-xylose transport in via proton symport (periplasm)
   H+ [periplasm] + D-Xylose [periplasm] → H+ [cytosol] + D-Xylose [cytosol]
   Genes: WP_091867278.1 or WP_091873394.1

85. L-xylulose transport in via proton symport (periplasm)
   H+ [periplasm] + L-Xylulose [periplasm] → H+ [cytosol] + L-Xylulose [cytosol]
   Genes: (WP_091865197.1 and WP_091865199.1 and WP_091865201.1) or (WP_091865199.1 and WP_091865201.1 and WP_091865970.1)

86. L-cysteine uptake via ABC system (periplasm), EC 3.6.3.21
   ATP [cytosol] + H2O [cytosol] + L-Cysteine [periplasm] → ADP [cytosol] + L-Cysteine [cytosol] + H+ [cytosol] + Phosphate [cytosol]

87. L-cysteine export via facilitated transport
   L-Cysteine [cytosol] → L-Cysteine [periplasm]
   Genes: WP_091864774.1

88. Indole transport via proton symport, irreversible (periplasm)
   H+ [cytosol] + Indole [cytosol] → H+ [periplasm] + Indole [periplasm]
   Genes: WP_091872659.1

89. Indole transport via proton symport, reversible (periplasm)
   H+ [periplasm] + Indole [periplasm] ⇌ H+ [cytosol] + Indole [cytosol]

Subsystem: Transport, Inner Membrane